Malonyl-CoA biosynthesis in Rotaria magnacalcarata

Class: Lipid metabolism. Proteins placed by automatic annotation (unreviewed entries).

Sub-pathway: malonyl-CoA from acetyl-CoA
Step 1 of 1: biotin carboxylase (EC 6.3.4.14); acetyl-CoA carboxylase (EC 6.4.1.2). Genes: OVN521_LOCUS20688 (A0A819UNX1)
  N(6)-biotinyl-L-lysyl-[protein] + hydrogencarbonate + ATP = N(6)-carboxybiotinyl-L-lysyl-[protein] + ADP + phosphate + H(+) [RHEA:13501]
  hydrogencarbonate + acetyl-CoA + ATP = malonyl-CoA + ADP + phosphate + H(+) [RHEA:11308]
